Taurine and hypotaurine metabolism - Spiroplasma kunkelii
KEGG pathway skn00430
Organism: Spiroplasma kunkelii (Prokaryotes > Bacteria > Mycoplasmatota > Spiroplasma)
The steps and any description are KEGG's general ones. This genome's genes are matched to them by orthology.
Only part of this genome's gene assignments is listed here.
Class: Metabolism > Metabolism of other amino acids

Reactions:
- Acetyl phosphate <=> Acetate. ATP + Acetate <=> ADP + Acetyl phosphate (R00315, EC 2.7.2.1). Catalysed by acetate kinase: ackA (SKUN_00409).
